Fatty acid beta-oxidation in Exophiala oligosperma

Class: Lipid metabolism. Proteins placed by automatic annotation (unreviewed entries).

Member: enoyl-CoA hydratase 2 (EC 4.2.1.119); (3R)-hydroxyacyl-CoA dehydrogenase (EC 1.1.1.n12). Genes: PV06_01452 (A0A0D2E0F4)
  a (3R)-3-hydroxyacyl-CoA = a (2E)-enoyl-CoA + H2O [RHEA:26526]
  a (3R)-3-hydroxyacyl-CoA + NAD(+) = a 3-oxoacyl-CoA + NADH + H(+) [RHEA:32711]
Other members. Genes: PV06_02068 (A0A0D2B2I3), PV06_04481 (A0A0D2C0Z0)
